Alpha-ribazole biosynthesis in Oceanospirillum linum

Class: Nucleoside biosynthesis. Proteins placed by automatic annotation (unreviewed entries).

Sub-pathway: alpha-ribazole from 5,6-dimethylbenzimidazole
Step 1 of 2: nicotinate-nucleotide--dimethylbenzimidazole phosphoribosyltransferase (EC 2.4.2.21). Genes: cobT (BTA35_0211955, A0A1T1H9R6)
  5,6-dimethylbenzimidazole + nicotinate beta-D-ribonucleotide = alpha-ribazole 5'-phosphate + nicotinate + H(+) [RHEA:11196]
